Organism: Gordonia polyisoprenivorans VH2. Proteins placed by automatic annotation (unreviewed entries).

Member: diacylglycerol O-acyltransferase (EC 2.3.1.20). Genes: wSD2 (GPOL_c40420, H6MS36), GPOL_c41030 (H6MSY9), wSD1 (GPOL_c29090, H6MTQ1), wSD3 (GPOL_c46260, H6MYJ4), GPOL_c34890 (H6N049)
  an acyl-CoA + a 1,2-diacyl-sn-glycerol = a triacyl-sn-glycerol + CoA [RHEA:10868]

Pathway: triacylglycerol biosynthesis (glycerolipid metabolism) in Gordonia polyisoprenivorans VH2.
